A KEGG organism pathway
Organism: Rippkaea orientalis PCC 8801 (Prokaryotes > Bacteria > Cyanobacteriota > Rippkaea)
The steps and any description are KEGG's general ones. This genome's genes are matched to them by orthology.

Genes:
- PCC8801_2444: glycosyl hydrolase 38 domain protein [K01191; EC 3.2.1.24]
- PCC8801_2201: protein of unknown function DUF608 [K17108; EC 3.2.1.45]

This pathway is Other glycan degradation - Rippkaea orientalis PCC 8801.
KEGG pathway cyp00511
Class: Metabolism > Glycan biosynthesis and metabolism
